Organism: Deefgea piscis D17, genome GCF_013284055.1 (Betaproteobacteria); 14 of 15 orthologous groups of one pathway present.

- NuoB, NADH:ubiquinone oxidoreductase 20 kD subunit (chain B) or related Fe-S oxidoreductase (COG0377; EC 7.1.1.2): HQN60_RS11415 (WP_173533763.1, 156 aa)
- NuoD, NADH:ubiquinone oxidoreductase 49 kD subunit (chain D) (COG0649; EC 7.1.1.2): HQN60_RS11425 (WP_173533765.1, 418 aa)
- NuoK, NADH:ubiquinone oxidoreductase subunit 11 or 4L (chain K) (COG0713; EC 7.1.1.2): HQN60_RS11460 (WP_173533772.1, 101 aa)
- NuoA, NADH:ubiquinone oxidoreductase subunit 3 (chain A) (COG0838; EC 7.1.1.2): HQN60_RS11410 (WP_173533762.1, 122 aa)
- NuoJ, NADH:ubiquinone oxidoreductase subunit 6 (chain J) (COG0839; EC 7.1.1.2): HQN60_RS11455 (WP_173533771.1, 211 aa)
- NuoC, NADH:ubiquinone oxidoreductase 27 kD subunit (chain C) (COG0852; EC 7.1.1.2): HQN60_RS11420 (WP_254456720.1, 191 aa)
- NuoH, NADH:ubiquinone oxidoreductase subunit 1 (chain H) (COG1005; EC 7.1.1.2): HQN60_RS11445 (WP_173533769.1, 347 aa)
- NuoN, NADH:ubiquinone oxidoreductase subunit 2 (chain N) (COG1007; EC 7.1.1.2): HQN60_RS11475 (WP_173533775.1, 486 aa)
- NuoM, NADH:ubiquinone oxidoreductase subunit 4 (chain M) (COG1008; EC 7.1.1.2): HQN60_RS11470 (WP_173533774.1, 501 aa)
- NuoL, Membrane H+-translocase/NADH:ubiquinone oxidoreductase subunit 5 (chain L)/Multisubunit Na+/H+ antiporter, MnhA subunit (COG1009; EC 7.1.1.2): HQN60_RS11465 (WP_173533773.1, 676 aa)
- NuoG, NADH dehydrogenase/NADH:ubiquinone oxidoreductase 75 kD subunit (chain G) (COG1034; EC 7.1.1.2): HQN60_RS11440 (WP_173533768.1, 774 aa)
- NuoI, Formate hydrogenlyase subunit 6/NADH:ubiquinone oxidoreductase 23 kD subunit (chain I) (COG1143; EC 7.1.1.2): HQN60_RS04755 (WP_173532580.1, 249 aa), HQN60_RS07065 (WP_173532981.1, 83 aa), HQN60_RS11450 (WP_173533770.1, 163 aa)
- NuoF, NADH:ubiquinone oxidoreductase, NADH-binding 51 kD subunit (chain F) (COG1894; EC 7.1.1.2): HQN60_RS11435 (WP_173533767.1, 428 aa)
- NuoE, NADH:ubiquinone oxidoreductase 24 kD subunit (chain E) (COG1905; EC 7.1.1.2): HQN60_RS11430 (WP_173533766.1, 162 aa)
Not found in this genome: NDUFA12 (COG3761)

Pathway or system: NADH dehydrogenase.
